Fructose and mannose metabolism - Glutamicibacter halophytocola
KEGG pathway gar00051
Organism: Glutamicibacter halophytocola (Prokaryotes > Bacteria > Actinomycetota > Glutamicibacter)
Projected from a reference pathway through KEGG orthologs, so not all of it need apply to this organism.
Class: Metabolism > Carbohydrate metabolism

## GDP-Man biosynthesis, Fru-6P => GDP-Man (module M01000, complete in this genome)
1) D-Fructose 6-phosphate <=> D-Mannose 6-phosphate. D-Mannose 6-phosphate <=> D-Fructose 6-phosphate (R00772, EC 5.3.1.8). Catalysed by mannose-6-phosphate isomerase: AOZ07_04255.
2) D-Mannose 6-phosphate <=> D-Mannose 1-phosphate (R01818, EC 5.4.2.8). Catalysed by phosphomannomutase: manB (AOZ07_02625), AOZ07_04460.
3) D-Mannose 1-phosphate => GDP-mannose. GTP + D-Mannose 1-phosphate <=> Diphosphate + GDP-mannose (R00885, EC 2.7.7.13). Catalysed by mannose-1-phosphate guanylyltransferase: AOZ07_04045.

## Further reactions
D-Fructose => D-Fructose 6-phosphate. ATP + D-Fructose <=> ADP + D-Fructose 6-phosphate (R00760, EC 2.7.1.4). Catalysed by fructokinase: AOZ07_00195, AOZ07_11800, AOZ07_14050.
D-Fructose 6-phosphate => D-Fructose 1,6-bisphosphate. ATP + D-Fructose 6-phosphate <=> ADP + D-Fructose 1,6-bisphosphate (R00756, EC 2.7.1.11). Catalysed by ATP-dependent phosphofructokinase / diphosphate-dependent phosphofructokinase: AOZ07_12230.
D-Fructose 1,6-bisphosphate => D-Fructose 6-phosphate. D-Fructose 1,6-bisphosphate + H2O <=> D-Fructose 6-phosphate + Orthophosphate (R00762, EC 3.1.3.11). Catalysed by fructose-1,6-bisphosphatase II: AOZ07_04250.
D-Fructose 6-phosphate <=> D-Fructose 1,6-bisphosphate. Diphosphate + D-Fructose 6-phosphate <=> Orthophosphate + D-Fructose 1,6-bisphosphate (R00764, EC 2.7.1.90). Catalysed by ATP-dependent phosphofructokinase / diphosphate-dependent phosphofructokinase: AOZ07_12230.
D-Fructose 1,6-bisphosphate <=> D-Glyceraldehyde 3-phosphate. D-Fructose 1,6-bisphosphate <=> Glycerone phosphate + D-Glyceraldehyde 3-phosphate (R01068, EC 4.1.2.13). Catalysed by fructose-bisphosphate aldolase, class II: AOZ07_01125.
D-Glyceraldehyde 3-phosphate <=> Glycerone phosphate (R01015, EC 5.3.1.1). Catalysed by triosephosphate isomerase (TIM): AOZ07_09865.
D-Fructose 1-phosphate <=> Glycerone phosphate + D-Glyceraldehyde (R02568, EC 4.1.2.13). Catalysed by fructose-bisphosphate aldolase, class II: AOZ07_01125.
D-Fructose 1-phosphate => D-Fructose 1,6-bisphosphate. ATP + D-Fructose 1-phosphate <=> ADP + D-Fructose 1,6-bisphosphate (R13203, EC 2.7.1.56). Catalysed by 1-phosphofructokinase: AOZ07_01630.
D-Fructose => D-Fructose 1-phosphate. Protein N(pi)-phospho-L-histidine + D-Fructose <=> Protein histidine + D-Fructose 1-phosphate (R03232, EC 2.7.1.202). Catalysed by fructose PTS system EIIBC or EIIC component: AOZ07_01625.
1,4-beta-D-Mannan => D-Mannose. 1,4-beta-D-Mannan + (n-1) H2O <=> n D-Mannose (R01332, EC 3.2.1.78). Catalysed by mannan endo-1,4-beta-mannosidase: AOZ07_17490.
Fructan => D-Fructose. Fructan(n+1) + H2O <=> D-Fructose + Fructan(n) (R00879, EC 3.2.1.80). Catalysed by fructan beta-fructosidase: AOZ07_11795, AOZ07_14110.
L-Rhamnose <=> L-Rhamnulose (R02437, EC 5.3.1.14). Catalysed by L-rhamnose isomerase / sugar isomerase: AOZ07_17140.
L-Rhamnulose => L-Rhamnulose 1-phosphate. ATP + L-Rhamnulose <=> ADP + L-Rhamnulose 1-phosphate (R03014, EC 2.7.1.5). Catalysed by rhamnulokinase: AOZ07_17125.
alpha-D-Glucose <=> D-Fructose (R00878, EC 5.3.1.5). Catalysed by xylose isomerase: AOZ07_01260.
D-Sorbitol => alpha-D-Glucose. D-Sorbitol + Oxygen <=> alpha-D-Glucose + Hydrogen peroxide (R11620, EC 1.1.3.41). Catalysed by alditol oxidase: AOZ07_01250.
D-Allose 6-phosphate <=> D-Allulose 6-phosphate (R09030, EC 5.3.1.6). Catalysed by ribose 5-phosphate isomerase B: AOZ07_09635.
D-Mannitol 1-phosphate <=> D-Fructose 6-phosphate. D-Mannitol 1-phosphate + NAD+ <=> D-Fructose 6-phosphate + NADH + H+ (R00758, EC 1.1.1.17). Catalysed by mannitol-1-phosphate 5-dehydrogenase: AOZ07_11900.
Mannitol <=> D-Fructose. Mannitol + NAD+ <=> D-Fructose + NADH + H+ (R00868, EC 1.1.1.67). Catalysed by mannitol 2-dehydrogenase: AOZ07_00895.
Mannitol => D-Mannitol 1-phosphate. Protein N(pi)-phospho-L-histidine + Mannitol <=> Protein histidine + D-Mannitol 1-phosphate (R02704, EC 2.7.1.197). Catalysed by mannitol PTS system EIICBA or EIICB component: AOZ07_11895.

## Modules complete in this genome
GDP-Man biosynthesis, Fru-6P => GDP-Man (M01000)
